# Glycerophospholipid metabolism - Methylococcus capsulatus
KEGG pathway mca00564
Organism: Methylococcus capsulatus (Prokaryotes > Bacteria > other Gammaproteobacteria > Methylococcus)
The steps and any description are KEGG's general ones. This genome's genes are matched to them by orthology.
Class: Metabolism > Lipid metabolism

Phosphatidylcholine (PC) biosynthesis, PE => PC (module M00091, complete in this genome):
Step 1: Phosphatidylethanolamine => Phosphatidyl-N-methylethanolamine. S-Adenosyl-L-methionine + Phosphatidylethanolamine <=> S-Adenosyl-L-homocysteine + Phosphatidyl-N-methylethanolamine (R02056, EC 2.1.1.17). Catalysed by phosphatidylethanolamine/phosphatidyl-N-methylethanolamine N-methyltransferase: MCA3065.
Step 2: Phosphatidyl-N-methylethanolamine => Phosphatidyl-N-dimethylethanolamine. S-Adenosyl-L-methionine + Phosphatidyl-N-methylethanolamine <=> S-Adenosyl-L-homocysteine + Phosphatidyl-N-dimethylethanolamine (R03424, EC 2.1.1.71). Catalysed by phosphatidylethanolamine/phosphatidyl-N-methylethanolamine N-methyltransferase: MCA3065.
Step 3: Phosphatidyl-N-dimethylethanolamine => Phosphatidylcholine. S-Adenosyl-L-methionine + Phosphatidyl-N-dimethylethanolamine <=> S-Adenosyl-L-homocysteine + Phosphatidylcholine (R01320, EC 2.1.1.71). Catalysed by phosphatidylethanolamine/phosphatidyl-N-methylethanolamine N-methyltransferase: MCA3065.

Phosphatidylethanolamine (PE) biosynthesis, PA => PS => PE (module M00093, complete in this genome):
Step 1: Phosphatidate => CDP-diacylglycerol. CTP + Phosphatidate <=> Diphosphate + CDP-diacylglycerol (R01799, EC 2.7.7.41). Catalysed by phosphatidate cytidylyltransferase: cdsA (MCA0572).
Step 2: CDP-diacylglycerol => Phosphatidylserine. CDP-diacylglycerol + L-Serine <=> CMP + Phosphatidylserine (R01800, EC 2.7.8.8). Catalysed by CDP-diacylglycerol---serine O-phosphatidyltransferase: pssA (MCA2273).
Step 3: Phosphatidylserine => Phosphatidylethanolamine. Phosphatidylserine <=> Phosphatidylethanolamine + CO2 (R02055, EC 4.1.1.65). Catalysed by phosphatidylserine decarboxylase: psd (MCA1409).

Further reactions:
- 1,2-Diacyl-sn-glycerol => Phosphatidate. ATP + 1,2-Diacyl-sn-glycerol <=> ADP + Phosphatidate (R02240, EC 2.7.1.107). Catalysed by diacylglycerol kinase (ATP): dgkA (MCA0048).
- sn-Glycero-3-phosphocholine => sn-Glycerol 3-phosphate + Choline. sn-Glycero-3-phosphocholine + H2O <=> Choline + sn-Glycerol 3-phosphate (R01030, EC 3.1.4.46). Catalysed by glycerophosphoryl diester phosphodiesterase: MCA1922.
- sn-Glycerol 3-phosphate <=> Glycerone phosphate. sn-Glycerol 3-phosphate + NAD+ <=> Glycerone phosphate + NADH + H+ (R00842, EC 1.1.1.94). Catalysed by glycerol-3-phosphate dehydrogenase (NAD(P)+): gpsA (MCA2538).
- 1-Acyl-sn-glycerol 3-phosphate => Phosphatidate. Phosphatidate + CoA <=> 1-Acyl-sn-glycerol 3-phosphate + Acyl-CoA (R02241, EC 2.3.1.51). Catalysed by 1-acyl-sn-glycerol-3-phosphate acyltransferase: MCA2052.
- sn-Glycerol 3-phosphate <=> Glycerone phosphate. sn-Glycerol 3-phosphate + NADP+ <=> Glycerone phosphate + NADPH + H+ (R00844, EC 1.1.1.94). Catalysed by glycerol-3-phosphate dehydrogenase (NAD(P)+): gpsA.
- sn-Glycerol 3-phosphate <=> Glycerone phosphate. sn-Glycerol 3-phosphate + FAD <=> Glycerone phosphate + FADH2 (R00848, EC 1.1.5.3). Catalysed by glycerol-3-phosphate dehydrogenase subunit C: MCA0287.
- sn-Glycerol 3-phosphate => 1-Acyl-sn-glycerol 3-phosphate. Acyl phosphate + sn-Glycerol 3-phosphate <=> 1-Acyl-sn-glycerol 3-phosphate + Orthophosphate (R12241, EC 2.3.1.275). Catalysed by acyl phosphate:glycerol-3-phosphate acyltransferase: MCA2989.
- sn-Glycero-3-phosphoethanolamine => Ethanolamine + sn-Glycerol 3-phosphate. sn-Glycero-3-phosphoethanolamine + H2O <=> Ethanolamine + sn-Glycerol 3-phosphate (R01470, EC 3.1.4.46). Catalysed by glycerophosphoryl diester phosphodiesterase: MCA1922.
- CDP-diacylglycerol => Phosphatidylglycerophosphate. CDP-diacylglycerol + sn-Glycerol 3-phosphate <=> CMP + Phosphatidylglycerophosphate (R01801, EC 2.7.8.5). Catalysed by CDP-diacylglycerol---glycerol-3-phosphate 3-phosphatidyltransferase: pgsA (MCA1682).
- Phosphatidylglycerophosphate => Phosphatidylglycerol. Phosphatidylglycerophosphate + H2O <=> Phosphatidylglycerol + Orthophosphate (R02029, EC 3.1.3.27). Catalysed by phosphatidylglycerophosphatase A: pgpA (MCA1652).
- CDP-diacylglycerol + Phosphatidylglycerol => Cardiolipin. Phosphatidylglycerol + CDP-diacylglycerol <=> Cardiolipin + CMP (R02030, EC 2.7.8.41). Catalysed by cardiolipin synthase (CMP-forming): MCA0372.

Modules complete in this genome:
- Phosphatidylcholine (PC) biosynthesis, PE => PC (M00091)
- Phosphatidylethanolamine (PE) biosynthesis, PA => PS => PE (M00093)
